# Starch and sucrose metabolism - Francisella philomiragia GA01-2794
KEGG pathway fpz00500
Organism: Francisella philomiragia GA01-2794 (Prokaryotes > Bacteria > other Gammaproteobacteria > Francisella)
Genes are placed on KEGG's reference pathway by orthology. The organism may not use every step.
Class: Metabolism > Carbohydrate metabolism

Glycogen biosynthesis, glucose-1P => glycogen/starch (module M00854, complete in this genome)
1. D-Glucose 1-phosphate => UDP-glucose. UTP + D-Glucose 1-phosphate <=> Diphosphate + UDP-glucose (R00289, EC 2.7.7.9). Catalysed by UTP--glucose-1-phosphate uridylyltransferase: galU (LA55_871).
2. UDP-glucose => Amylose. Reaction R00292. No gene is listed for this step.
3. From the substrate of step 1: D-Glucose 1-phosphate => ADP-glucose. ATP + D-Glucose 1-phosphate <=> Diphosphate + ADP-glucose (R00948, EC 2.7.7.27). Catalysed by glucose-1-phosphate adenylyltransferase: glgC (LA55_515).
4. ADP-glucose => Amylose. ADP-glucose + Amylose <=> ADP + Amylose (R02421, EC 2.4.1.21). Catalysed by starch synthase: glgA (LA55_516).
5. Amylose <=> Starch (R02110, EC 2.4.1.18). Catalysed by 1,4-alpha-glucan branching enzyme: glgB (LA55_513).

Glycogen degradation, glycogen => glucose-6P (module M00855, complete in this genome)
1. Starch => D-Glucose 1-phosphate. Starch + Orthophosphate <=> Amylose + D-Glucose 1-phosphate (R02111, EC 2.4.1.1). Catalysed by glycogen phosphorylase: glgP (LA55_517); 4-alpha-glucanotransferase: malQ (LA55_518); pullulanase: pulA (LA55_512).
2. D-Glucose 1-phosphate <=> D-Glucose 6-phosphate (R08639, EC 5.4.2.2). Catalysed by phosphoglucomutase: pgm (LA55_514).

Further reactions
- D-Glucose => D-Glucose 6-phosphate. ATP + D-Glucose <=> ADP + D-Glucose 6-phosphate (R00299, EC 2.7.1.2). Catalysed by glucokinase: glk (LA55_451); glucokinase: LA55_629, LA55_978, LA55_628.
- alpha,alpha-Trehalose => D-Glucose. alpha,alpha-Trehalose + H2O <=> 2 D-Glucose (R00010, EC 3.2.1.28). Catalysed by alpha,alpha-trehalase: LA55_1497.
- D-Glucose 6-phosphate <=> D-Fructose 6-phosphate (R00771, EC 5.3.1.9). Catalysed by glucose-6-phosphate isomerase: pgi (LA55_689).
- Maltose => D-Glucose + Amylose. Amylose + n D-Glucose <=> n Maltose (R05196, EC 2.4.1.25). Catalysed by 4-alpha-glucanotransferase: malQ.
- Sucrose => D-Glucose + D-Fructose. Sucrose + H2O <=> D-Fructose + D-Glucose (R00801, EC 3.2.1.26). Catalysed by beta-fructofuranosidase: LA55_30.
- D-Fructose => D-Fructose 6-phosphate. ATP + D-Fructose <=> ADP + D-Fructose 6-phosphate (R00760, EC 2.7.1.4). Catalysed by fructokinase: LA55_669.
- Sucrose 6-phosphate => D-Fructose + D-Glucose 6-phosphate. Sucrose 6-phosphate + H2O <=> D-Fructose + D-Glucose 6-phosphate (R03921, EC 3.2.1.26). Catalysed by beta-fructofuranosidase: LA55_30.

Modules complete in this genome
- Glycogen degradation, glycogen => glucose-6P (M00855)
- Glycogen biosynthesis, glucose-1P => glycogen/starch (M00854)
